UDP-alpha-D-xylose biosynthesis in Streptomyces lasalocidi

Class: Nucleotide-sugar biosynthesis. Proteins placed by automatic annotation (unreviewed entries).

Other members. Genes: E4U91_27585 (A0A4V6AWF9)
